A KEGG organism pathway
Organism: Callithrix jacchus (white-tufted-ear marmoset) (Eukaryotes > Animals > Mammals > Primates)
Genes are placed on KEGG's reference pathway by orthology. The organism may not use every step.

Interactions and regulation (reference wiring, genes placed by orthology)
* RELA binds RELB.
* The complex of RELA + RELB induces expression of IL12A/IL12B and IL1B.
* 1,3-beta-D-Glucan activates CLEC7A.
* CLEC7A binds SYK and LSP1.
* LSP1 indirectly activates HRAS group (HRAS, KRAS, NRAS, MRAS, RRAS, RRAS2, 108591807 [NRAS], 100386626 [RRAS2], 100400537 [RRAS2], 128931276 [RRAS2]) by phosphorylation.
* HRAS group activates RAF1.
* RAF1 activates RELA by phosphorylation.
* SYK activates PLCG2.
* SYK binds PTPN11.
* SYK indirectly activates MAP3K14 by phosphorylation.
* PLCG2 activates D-myo-Inositol 1,4,5-trisphosphate and Diacylglycerol.
* D-myo-Inositol 1,4,5-trisphosphate activates ITPR1/ITPR2/100390843 [ITPR3].
* Calcium cation activates CALM1 group (CALM1, CALM2, CALM3, CALML3, CALML6, CALML4, CALML5, 118148021 [CALM]).
* CALM1 group activates PPP3CA group (PPP3CA, PPP3CB, PPP3CC, PPP3R2, PPP3R1).
* PPP3CA group activates NFATC1 group (NFATC1, NFATC2, NFATC3, NFATC4) by dephosphorylation.
* The complex of NLRP3 + PYCARD activates 100385618 [CASP1].
* RELB binds NFKB2.
* NFATC1 group induces expression of IL2, IL10, EGR2/EGR3 and PTGS2.
* D-Mannose activates CLEC6A.
* CLEC6A binds FCER1G.
* FCER1G binds SYK.
* SYK activates CARD9.
* CARD9 binds BCL10.
* BCL10 binds MALT1.
* D-Mannose activates CD209.
* CD209 binds LSP1.
* LSP1 binds ARHGEF12.
* LSP1 indirectly activates SRC.
* ARHGEF12 activates HRAS group and RHOA/100404129 [RHOA].
* RHOA/100404129 [RHOA] indirectly activates PAK1.
* PAK1 activates RAF1 by phosphorylation.
* RAF1 binds KSR1 and PLK3.
* RELA binds NFKB1.
* SRC activates RAF1 by phosphorylation.
* CBLB inhibits CLEC7A, SYK and CLEC6A by ubiquitination.
* PRKCD activates MAPK1/MAPK3.
* PRKCD activates CARD9 by phosphorylation.
* MAPK1/MAPK3 indirectly activates Hydrogen peroxide/Hydroxyl radical.
* Hydrogen peroxide/Hydroxyl radical activates NLRP3.
* NLRP3 binds PYCARD.
* The complex of CARD9 + BCL10 + MALT1 activates the complex of IKBKG + IKBKB, MAPK11 group (MAPK11, MAPK12, MAPK14, MAPK13), MAPK8/MAPK9/MAPK10 and MAPK1/MAPK3.
* MAPK1/MAPK3 activates JUN by phosphorylation.
* MAPK8/MAPK9/MAPK10 activates JUN by phosphorylation.
* MAPK11 group activates JUN by phosphorylation.
* The complex of IKBKG + IKBKB phosphorylates NFKBIA.
* NFKBIA dissociates from the complex of NFKB1 + RELA.
* The complex of CARD9 + BCL10 + MALT1 activates CASP8, the complex of IKBKG + IKBKB, MAPK11 group, MAPK8/MAPK9/MAPK10 and MAPK1/MAPK3.
* CASP8 binds PYCARD.
* The complex of IKBKG + IKBKB phosphorylates NFKBIA.
* NFKBIA dissociates from the complex of NFKB1 + RELA.
* IKBKG binds IKBKB.
* JUN induces expression of IL12A/IL12B.
* The complex of NFKB1 + RELA induces expression of IL1B, TNF, IL6, IL12A/IL12B, IL10 and IL23A.
* L-Fucose activates CD209.
* LSP1 binds IKBKE and CYLD.
* IKBKE activates STAT1 by phosphorylation.
* IKBKE inhibits CYLD by phosphorylation.
* CYLD inhibits BCL3.
* MAPKAPK2 activates LSP1 by phosphorylation.
* The complex of NFKB1 + RELA induces expression of IL6, IL10 and IL12A/IL12B.
* STAT1 binds STAT2.
* The complex of NFKB1 + RELA induces expression of IL6, IL23A, IL1B and TNF.
* The complex of STAT2 + STAT1 induces expression of IL17D.
* Mycobacterial trehalose dimycolate activates CLEC4E.
* CLEC4E binds FCER1G.
* D-Mannose activates CLEC4E.
* Mycobacterial trehalose dimycolate activates CLEC4D.
* CLEC4D binds FCER1G.
* The complex of CARD9 + BCL10 + MALT1 activates the complex of IKBKG + IKBKB.
* The complex of CARD9 + BCL10 + MALT1 indirectly activates PIK3CA group (PIK3CA, PIK3CB, PIK3CD, PIK3R2, PIK3R1, PIK3R3).
* PIK3CA group indirectly activates AKT1/AKT3/AKT2.
* AKT1/AKT3/AKT2 activates MDM2/LOC100396301 by phosphorylation.
* The complex of IKBKG + IKBKB phosphorylates NFKBIA.
* NFKBIA dissociates from the complex of NFKB1 + RELA.
* MDM2/LOC100396301 binds IRF1.
* BCL3 binds NFKB1.
* The complex of BCL3 + NFKB1 induces expression of IL10, CCL17 and CCL22.
* The complex of BCL3 + NFKB1 represses expression of IL6, IL12A/IL12B and IL23A.
* The complex of MDM2/LOC100396301 + IRF1 represses expression of IL12A/IL12B.
* CLEC4E binds CLEC4D.
* Rhodocytin activates CLEC1B.
* CLEC1B binds SYK.
* FCER1G binds CLEC4D.
* The complex of CARD9 + BCL10 + MALT1 activates the complex of IKBKG + IKBKB.
* NFKB1 binds RELA.
* The complex of NFKB1 + RELA induces expression of IL6, IL23A, IL12A/IL12B and IL1B.
* NFATC1 group induces expression of IL17D.

Genes
* CLEC7A (100400667): C-type lectin domain family 7 member A isoform X1 [K10074]
* LSP1 (100409737): lymphocyte-specific protein 1 isoform X1 [K14957]
* HRAS (100406017): GTPase HRas [K02833]
* KRAS (118144179): GTPase KRas isoform X2 [K07827]
* NRAS (100414782): GTPase NRas isoform X2 [K07828]
* 108591807: GTPase NRas-like [K07828]
* MRAS (100390332): ras-related protein M-Ras isoform X2 [K07831]
* RRAS (100413772): ras-related protein R-Ras [K07829]
* RRAS2 (100401286): ras-related protein R-Ras2 isoform X2 [K07830]
* 100386626: Ras-related protein R-Ras2 [K07830]
* 100400537: Ras-related protein R-Ras2 [K07830]
* 128931276: Ras-related protein R-Ras2 [K07830]
* RAF1 (100415300): RAF proto-oncogene serine/threonine-protein kinase isoform X1 [K04366; EC 2.7.11.1]
* RELA (100388493): transcription factor p65 isoform X1 [K04735]
* RELB (100403406): transcription factor RelB isoform X1 [K09253]
* IL12A (100406669): interleukin-12 subunit alpha [K05406]
* IL12B (100395403): interleukin-12 subunit beta [K05425]
* IL1B (100406769): interleukin-1 beta isoform X1 [K04519]
* SYK (100394657): tyrosine-protein kinase SYK isoform X1 [K05855; EC 2.7.10.2]
* PTPN11 (100414905): tyrosine-protein phosphatase non-receptor type 11 isoform X3 [K07293; EC 3.1.3.48]
* MAP3K14 (100401112): mitogen-activated protein kinase kinase kinase 14 isoform X1 [K04466; EC 2.7.11.25]
* NFKB2 (100395882): nuclear factor NF-kappa-B p100 subunit isoform X1 [K04469]
* PLCG2 (100390347): 1-phosphatidylinositol 4,5-bisphosphate phosphodiesterase gamma-2 [K05859; EC 3.1.4.11]
* ITPR1 (100385763): inositol 1,4,5-trisphosphate receptor type 1 [K04958]
* ITPR2 (118144170): inositol 1,4,5-trisphosphate receptor type 2 isoform X1 [K04959]
* 100390843: inositol 1,4,5-trisphosphate receptor type 3 isoform X1 [K04960]
* CALM1 (100390180): calmodulin-1 [K02183]
* CALM2 (100386819): calmodulin-2 isoform X2 [K02183]
* CALM3 (100406081): calmodulin-3 [K02183]
* CALML3 (100408289): calmodulin-like protein 3 [K02183]
* CALML6 (100392199): calmodulin-like protein 6 isoform X1 [K02183]
* CALML4 (100396690): calmodulin-like protein 4 isoform X2 [K02183]
* CALML5 (108592443): calmodulin-like protein 5 [K02183]
* 118148021: calmodulin-1-like [K02183]
* PPP3CA (100386369): protein phosphatase 3 catalytic subunit alpha isoform X1 [K04348; EC 3.1.3.16]
* PPP3CB (100387059): serine/threonine-protein phosphatase 2B catalytic subunit beta isoform isoform X4 [K04348; EC 3.1.3.16]
* PPP3CC (100386452): serine/threonine-protein phosphatase 2B catalytic subunit gamma isoform isoform X5 [K04348; EC 3.1.3.16]
* PPP3R2 (100392986): calcineurin subunit B type 2 [K06268]
* PPP3R1 (100388148): calcineurin subunit B type 1 [K06268]
* NFATC1 (100405187): nuclear factor of activated T-cells, cytoplasmic 1 isoform X2 [K04446]
* NFATC2 (100414856): nuclear factor of activated T-cells, cytoplasmic 2 isoform X1 [K17332]
* NFATC3 (100406801): nuclear factor of activated T-cells, cytoplasmic 3 isoform X1 [K17333]
* NFATC4 (100385008): nuclear factor of activated T-cells, cytoplasmic 4 isoform X1 [K17334]
* IL2 (100386848): interleukin-2 [K05429]
* IL10 (100386149): interleukin-10 [K05443]
* EGR2 (100404818): E3 SUMO-protein ligase EGR2 isoform X1 [K12496]
* EGR3 (100414808): early growth response protein 3 isoform X2 [K12497]
* PTGS2 (100407639): prostaglandin G/H synthase 2 [K11987; EC 1.14.99.1]
* PRKCD (100395399): protein kinase C delta type [K06068; EC 2.7.11.13]
* MAPK1 (100400700): mitogen-activated protein kinase 1 [K04371; EC 2.7.11.24]
* MAPK3 (100404815): mitogen-activated protein kinase 3 [K04371; EC 2.7.11.24]
* NLRP3 (100392399): NACHT, LRR and PYD domains-containing protein 3 isoform X1 [K12800]
* PYCARD (100395878): apoptosis-associated speck-like protein containing a CARD [K12799]
* 100385618: caspase-1 isoform X1 [K01370; EC 3.4.22.36]
* CARD9 (100399254): caspase recruitment domain-containing protein 9 [K12794]
* BCL10 (100414055): B-cell lymphoma/leukemia 10 [K07368]
* MALT1 (100389353): mucosa-associated lymphoid tissue lymphoma translocation protein 1 isoform X1 [K07369; EC 3.4.22.-]
* CASP8 (100395220): caspase-8 isoform X1 [K04398; EC 3.4.22.61]
* IKBKG (100390258): NF-kappa-B essential modulator isoform X1 [K07210]
* IKBKB (100393096): inhibitor of nuclear factor kappa-B kinase subunit beta isoform X2 [K07209; EC 2.7.11.10]
* NFKBIA (100402266): NF-kappa-B inhibitor alpha [K04734]
* NFKB1 (100415321): nuclear factor NF-kappa-B p105 subunit isoform X1 [K02580]
* TNF (100397484): tumor necrosis factor [K03156]
* IL6 (100393440): interleukin-6 precursor [K05405]
* IL23A (100414179): interleukin-23 subunit alpha isoform X2 [K05426]
* MAPK11 (100396611): mitogen-activated protein kinase 11 [K04441; EC 2.7.11.24]
* MAPK12 (100396967): mitogen-activated protein kinase 12 [K04441; EC 2.7.11.24]
* MAPK14 (100404377): mitogen-activated protein kinase 14 isoform X2 [K04441; EC 2.7.11.24]
* MAPK13 (100405093): mitogen-activated protein kinase 13 isoform X1 [K04441; EC 2.7.11.24]
* MAPK8 (100392721): mitogen-activated protein kinase 8 isoform X1 [K04440; EC 2.7.11.24]
* MAPK9 (100387686): mitogen-activated protein kinase 9 isoform X1 [K04440; EC 2.7.11.24]
* MAPK10 (100390109): mitogen-activated protein kinase 10 isoform X7 [K04440; EC 2.7.11.24]
* JUN (100400411): transcription factor Jun [K04448]
* CBLB (100409801): LOW QUALITY PROTEIN: E3 ubiquitin-protein ligase CBL-B [K22517; EC 2.3.2.27]
* CLEC6A (100405387): C-type lectin domain family 6 member A [K17514]
* FCER1G (100415678): high affinity immunoglobulin epsilon receptor subunit gamma [K07983]
* CD209 (100410070): CD209 antigen [K06563]
* CD209 (100386005): CD209 antigen-like protein 2-like [K06563]
* ARHGEF12 (100411450): rho guanine nucleotide exchange factor 12 isoform X1 [K07532]
* RHOA (100393236): transforming protein RhoA [K04513]
* 100404129: transforming protein RhoA-like [K04513]
* PAK1 (100392970): serine/threonine-protein kinase PAK 1 [K04409; EC 2.7.11.1]
* KSR1 (100403547): kinase suppressor of Ras 1 isoform X3 [K14958]
* PLK3 (100393070): serine/threonine-protein kinase PLK3 [K08862; EC 2.7.11.21]
* SRC (100386165): proto-oncogene tyrosine-protein kinase Src isoform X1 [K05704; EC 2.7.10.2]
* IKBKE (100392518): inhibitor of nuclear factor kappa-B kinase subunit epsilon isoform X1 [K07211; EC 2.7.11.10]
* STAT1 (100401630): signal transducer and activator of transcription 1-alpha/beta [K11220]
* STAT2 (100393190): signal transducer and activator of transcription 2 isoform X1 [K11221]
* IL17D (100412953): interleukin-17D isoform X4 [K05492]
* CYLD (100407645): ubiquitin carboxyl-terminal hydrolase CYLD [K08601; EC 3.4.19.12]
* BCL3 (100399911): B-cell lymphoma 3 protein isoform X3 [K09258]
* CCL17 (100397730): C-C motif chemokine 17 [K21083]
* CCL22 (100397364): C-C motif chemokine 22 [K21095]
* MAPKAPK2 (100393258): MAP kinase-activated protein kinase 2 [K04443; EC 2.7.11.1]
* CLEC4E (100406121): C-type lectin domain family 4 member E [K10059]
* PIK3CA (100403494): phosphatidylinositol 4,5-bisphosphate 3-kinase catalytic subunit alpha isoform [K00922; EC 2.7.1.153]
* PIK3CB (100391655): phosphatidylinositol 4,5-bisphosphate 3-kinase catalytic subunit beta isoform isoform X2 [K00922; EC 2.7.1.153]
* PIK3CD (100398849): phosphatidylinositol 4,5-bisphosphate 3-kinase catalytic subunit delta isoform isoform X1 [K00922; EC 2.7.1.153]
* PIK3R2 (100406689): phosphatidylinositol 3-kinase regulatory subunit beta [K02649]
* PIK3R1 (100392639): phosphatidylinositol 3-kinase regulatory subunit alpha isoform X2 [K02649]
* PIK3R3 (100414659): phosphatidylinositol 3-kinase regulatory subunit gamma isoform X2 [K02649]
* AKT1 (100404447): RAC-alpha serine/threonine-protein kinase isoform X1 [K04456; EC 2.7.11.1]
* AKT3 (100399039): RAC-gamma serine/threonine-protein kinase isoform X6 [K04456; EC 2.7.11.1]
* AKT2 (100388080): RAC-beta serine/threonine-protein kinase isoform X1 [K04456; EC 2.7.11.1]
* MDM2 (100415620): E3 ubiquitin-protein ligase Mdm2 isoform X1 [K06643; EC 2.3.2.27]
* LOC100396301 (100396301): E3 ubiquitin-protein ligase Mdm2-like isoform X1 [K06643; EC 2.3.2.27]
* IRF1 (100407990): interferon regulatory factor 1 [K09444]
* CLEC4D (100387147): C-type lectin domain family 4 member D [K10058]
* CLEC1B (100402496): C-type lectin domain family 1 member B isoform X1 [K10070]

Compounds on the reference map, across all species
Hydrogen peroxide; Calcium cation; D-Mannose; Diacylglycerol; Prostaglandin E2; 1,3-beta-D-Glucan; L-Fucose; D-myo-Inositol 1,4,5-trisphosphate; Hydroxyl radical; Mycobacterial trehalose dimycolate; Rhodocytin; Mannose-capped lipoarabinomannan

Name of this pathway: C-type lectin receptor signaling pathway - Callithrix jacchus (white-tufted-ear marmoset)
KEGG pathway cjc04625
Class: Organismal Systems > Immune system

C-type lectin receptors (CLRs) are a large superfamily of proteins characterized by the presence of one or more C-type lectin-like domains (CTLDs). CLRs function as pattern-recognition receptors (PRRs) for pathogen-derived ligands in dendric cells, macrophages, neutrophils, etc., such as Dectin-1 and Dectin-2 for recognition of fungi-derived B-glucan and high mannose-type carbohydrates. Upon ligand binding, CLRs stimulate intracellular signaling cascades that induce the production of inflammatory cytokines and chemokines, consequently triggering innate and adaptive immunity to pathogens.

Related pathways
* Th1 and Th2 cell differentiation; Th17 cell differentiation
